Organism: Sapajus apella. Proteins placed by automatic annotation (unreviewed entries).

Sub-pathway: myo-inositol from D-glucose 6-phosphate
Step 1 of 2: inositol-3-phosphate synthase (EC 5.5.1.4). Genes: LOC116530265 (A0A6J3FEP8), ISYNA1 (A0A6J3H1H2), LOC116557039 (A0A6J3IIK8)
  D-glucose 6-phosphate = 1D-myo-inositol 3-phosphate [RHEA:10716]
Step 2 of 2: inositol-phosphate phosphatase (EC 3.1.3.25). Genes: IMPA2 (A0A6J3J560)
  a myo-inositol phosphate + H2O = myo-inositol + phosphate [RHEA:24056]
  1D-myo-inositol 3-phosphate + H2O = myo-inositol + phosphate [RHEA:30739]
  1D-myo-inositol 4-phosphate + H2O = myo-inositol + phosphate [RHEA:30735]
  1D-myo-inositol 5-phosphate + H2O = myo-inositol + phosphate [RHEA:44156]
  1D-myo-inositol 2-phosphate + H2O = myo-inositol + phosphate [RHEA:44152]
  1D-myo-inositol 1-phosphate + H2O = myo-inositol + phosphate [RHEA:27670]
  1D-myo-inositol 6-phosphate + H2O = myo-inositol + phosphate [RHEA:44160]
  adenosine 2'-phosphate + H2O = adenosine + phosphate [RHEA:37343]
  alpha-D-glucose 1-phosphate + H2O = D-glucose + phosphate [RHEA:19933]
  glycerol 2-phosphate + H2O = glycerol + phosphate [RHEA:13105]
Step 2 of 2: inositol-phosphate phosphatase (EC 3.1.3.25); D-galactose 1-phosphate phosphatase (EC 3.1.3.94). Genes: IMPA1 (A0A6J3FKK6)
  a myo-inositol phosphate + H2O = myo-inositol + phosphate [RHEA:24056]
  1D-myo-inositol 3-phosphate + H2O = myo-inositol + phosphate [RHEA:30739]
  1D-myo-inositol 2-phosphate + H2O = myo-inositol + phosphate [RHEA:44152]
  adenosine 2'-phosphate + H2O = adenosine + phosphate [RHEA:37343]
  1D-myo-inositol 1-phosphate + H2O = myo-inositol + phosphate [RHEA:27670]
  alpha-D-glucose 1-phosphate + H2O = D-glucose + phosphate [RHEA:19933]
  1D-myo-inositol 4-phosphate + H2O = myo-inositol + phosphate [RHEA:30735]
  glycerol 2-phosphate + H2O = glycerol + phosphate [RHEA:13105]
  1D-myo-inositol 6-phosphate + H2O = myo-inositol + phosphate [RHEA:44160]
  1D-myo-inositol 5-phosphate + H2O = myo-inositol + phosphate [RHEA:44156]
  alpha-D-galactose 1-phosphate + H2O = D-galactose + phosphate [RHEA:29315]
  beta-D-fructose 1-phosphate + H2O = D-fructose + phosphate [RHEA:35603]
  D-glucose 6-phosphate + H2O = D-glucose + phosphate [RHEA:16689]
  scyllo-inositol 1-phosphate + H2O = scyllo-inositol + phosphate [RHEA:82131]

Pathway: myo-inositol biosynthesis (polyol metabolism) in Sapajus apella.
